Cell wall organisation > pectin > homogalacturonan > biosynthesis > GAUT1:GAUT7 galacturonosyltransferase heterodimer > component GAUT1
Olea europaea, MapMan bin assignment (PLAZA 5.0)

Identifier: 21.3.1.1.1.1
Parent bin: Cell wall organisation > pectin > homogalacturonan > biosynthesis > GAUT1:GAUT7 galacturonosyltransferase heterodimer

Genes assigned to this bin (1):
- Oeu024645.1
